Pathway: Alanine, aspartate and glutamate metabolism - Polaribacter huanghezhanensis
KEGG pathway phg00250
Organism: Polaribacter huanghezhanensis (Prokaryotes > Bacteria > Bacteroidota > Polaribacter)
Genes are placed on KEGG's reference pathway by orthology. The organism may not use every step.
Class: Metabolism > Amino acid metabolism

[Reactions]
- L-Glutamate <=> Ammonia + 2-Oxoglutarate. L-Glutamate + NADP+ + H2O <=> 2-Oxoglutarate + Ammonia + NADPH + H+ (R00248, EC 1.4.1.4). Catalysed by glutamate dehydrogenase (NADP+): gdhA_1 (KCTC32516_00817).
- L-Glutamate => L-Glutamine. ATP + L-Glutamate + Ammonia <=> ADP + Orthophosphate + L-Glutamine (R00253, EC 6.3.1.2). Catalysed by glutamine synthetase: glnA (KCTC32516_01415).
- L-Glutamine => Ammonia + L-Glutamate. L-Glutamine + H2O <=> L-Glutamate + Ammonia (R00256, EC 6.3.5.5). Catalysed by carbamoyl-phosphate synthase large subunit: carB (KCTC32516_02394); carbamoyl-phosphate synthase small subunit: carA (KCTC32516_00201).
- L-Glutamine => Carbamoyl phosphate. 2 ATP + L-Glutamine + HCO3- + H2O <=> 2 ADP + Orthophosphate + L-Glutamate + Carbamoyl phosphate (R00575, EC 6.3.5.5). Catalysed by carbamoyl-phosphate synthase large subunit: carB; carbamoyl-phosphate synthase small subunit: carA.
- 2-Oxoglutaramate => 2-Oxoglutarate. 2-Oxoglutaramate + H2O <=> 2-Oxoglutarate + Ammonia (R00269, EC 3.5.1.3). Catalysed by omega-amidase: yafV (KCTC32516_00516).
- L-Glutamine => D-Glucosamine 6-phosphate. L-Glutamine + D-Fructose 6-phosphate <=> L-Glutamate + D-Glucosamine 6-phosphate (R00768, EC 2.6.1.16). Catalysed by glutamine---fructose-6-phosphate transaminase (isomerizing): glmS (KCTC32516_00744).
- L-Glutamine => 5-Phosphoribosylamine. 5-Phosphoribosylamine + Diphosphate + L-Glutamate <=> L-Glutamine + 5-Phospho-alpha-D-ribose 1-diphosphate + H2O (R01072, EC 2.4.2.14). Catalysed by amidophosphoribosyltransferase: purF_2 (KCTC32516_00698).
- (S)-1-Pyrroline-5-carboxylate <=> L-Glutamate. (S)-1-Pyrroline-5-carboxylate + NAD+ + 2 H2O <=> L-Glutamate + NADH + H+ (R00707, EC 1.2.1.88). Catalysed by 1-pyrroline-5-carboxylate dehydrogenase: rocA (KCTC32516_00460).
- (S)-1-Pyrroline-5-carboxylate <=> L-Glutamate. (S)-1-Pyrroline-5-carboxylate + NADP+ + 2 H2O <=> L-Glutamate + NADPH + H+ (R00708, EC 1.2.1.88). Catalysed by 1-pyrroline-5-carboxylate dehydrogenase: rocA.
- Pyruvate => L-Alanine. L-Alanine + NAD+ + H2O <=> Pyruvate + Ammonia + NADH + H+ (R00396, EC 1.4.1.1). Catalysed by alanine dehydrogenase: ald2 (KCTC32516_02122).
- 2-Oxosuccinamate => Oxaloacetate. 2-Oxosuccinamate + H2O <=> Oxaloacetate + Ammonia (R00348, EC 3.5.1.3). Catalysed by omega-amidase: yafV.
- L-Aspartate <=> Oxaloacetate. L-Aspartate + 2-Oxoglutarate <=> Oxaloacetate + L-Glutamate (R00355, EC 2.6.1.1). Catalysed by aspartate aminotransferase: KCTC32516_02330, KCTC32516_00466.
- L-Asparagine => L-Aspartate. L-Asparagine + H2O <=> L-Aspartate + Ammonia (R00485, EC 3.5.1.1). Catalysed by L-asparaginase: ansA (KCTC32516_01051).
- L-Aspartate <=> L-Asparagine. ATP + L-Aspartate + L-Glutamine + H2O <=> AMP + Diphosphate + L-Asparagine + L-Glutamate (R00578, EC 6.3.5.4). Catalysed by asparagine synthase (glutamine-hydrolysing): asnB (KCTC32516_00288).
- L-Aspartate => N6-(1,2-Dicarboxyethyl)-AMP. GTP + IMP + L-Aspartate <=> GDP + Orthophosphate + N6-(1,2-Dicarboxyethyl)-AMP (R01135, EC 6.3.4.4). Catalysed by adenylosuccinate synthase: purA (KCTC32516_01963).
- N6-(1,2-Dicarboxyethyl)-AMP => Fumarate. N6-(1,2-Dicarboxyethyl)-AMP <=> Fumarate + AMP (R01083, EC 4.3.2.2). Catalysed by adenylosuccinate lyase: purB (KCTC32516_01728).
- L-Aspartate => N-Carbamoyl-L-aspartate. Carbamoyl phosphate + L-Aspartate <=> Orthophosphate + N-Carbamoyl-L-aspartate (R01397, EC 2.1.3.2). Catalysed by aspartate carbamoyltransferase catalytic subunit: pyrB (KCTC32516_00099).
- L-Aspartate => N-(L-Arginino)succinate. ATP + L-Citrulline + L-Aspartate <=> AMP + Diphosphate + N-(L-Arginino)succinate (R01954, EC 6.3.4.5). Catalysed by argininosuccinate synthase: argG (KCTC32516_00633).
- N-(L-Arginino)succinate => Fumarate. N-(L-Arginino)succinate <=> Fumarate + L-Arginine (R01086, EC 4.3.2.1). Catalysed by argininosuccinate lyase: argH (KCTC32516_00627).
